Pentose and glucuronate interconversion in Siphonobacter curvatus

Class: Carbohydrate metabolism. Proteins placed by automatic annotation (unreviewed entries).

Member: mannonate dehydratase (EC 4.2.1.8). Genes: uxuA (C5O19_24100, A0A2S7IFF7), uxuA (C5O19_01230, A0A2S7IKT9)
  D-mannonate = 2-dehydro-3-deoxy-D-gluconate + H2O [RHEA:20097]
Member: glucuronate isomerase (EC 5.3.1.12). Genes: uxaC (C5O19_09700, A0A2S7IQ83)
  aldehydo-D-galacturonate = keto-D-tagaturonate [RHEA:27702]
  D-glucuronate = D-fructuronate [RHEA:13049]
